NAD(+) biosynthesis in Bambusicola thoracicus

Class: Cofactor biosynthesis. Proteins placed by automatic annotation (unreviewed entries).

Sub-pathway: nicotinate D-ribonucleotide from nicotinate
Step 1 of 1: nicotinate phosphoribosyltransferase (EC 6.3.4.21). Genes: CIB84_014903 (A0A2P4SB53)
  5-phospho-alpha-D-ribose 1-diphosphate + nicotinate + ATP + H2O = nicotinate beta-D-ribonucleotide + ADP + phosphate + diphosphate [RHEA:36163]

Sub-pathway: deamido-NAD(+) from nicotinate D-ribonucleotide
Step 1 of 1: nicotinate-nucleotide adenylyltransferase (EC 2.7.7.18); nicotinamide-nucleotide adenylyltransferase (EC 2.7.7.1). Genes: CIB84_001555 (A0A2P4TEA0)
  nicotinate beta-D-ribonucleotide + ATP + H(+) = deamido-NAD(+) + diphosphate [RHEA:22860]
  beta-nicotinamide D-ribonucleotide + ATP + H(+) = diphosphate + NAD(+) [RHEA:21360]

Sub-pathway: NAD(+) from deamido-NAD(+) (L-Gln route)
Step 1 of 1: NAD(+) synthase (glutamine-hydrolyzing) (EC 6.3.5.1). Genes: CIB84_006539 (A0A2P4T031)
  deamido-NAD(+) + L-glutamine + ATP + H2O = L-glutamate + AMP + diphosphate + NAD(+) + H(+) [RHEA:24384]
